A KEGG organism pathway
Organism: Duffyella gerundensis (Prokaryotes > Bacteria > Enterobacteria > Duffyella)
Derived from the reference map by orthology, which does not show that the pathway is active here.

[Genes]
- ppiA (EM595_0335): peptidyl-prolyl cis-trans isomerase A (rotamase A) [K03767; EC 5.2.1.8]

The pathway described above: Viral life cycle - HIV-1 - Duffyella gerundensis
KEGG pathway ege03250
Class: Genetic Information Processing > Information processing in viruses
